Organism: Vibrio marinisediminis. Proteins placed by automatic annotation (unreviewed entries).

Sub-pathway: AMP from IMP
Step 1 of 2: adenylosuccinate synthase (EC 6.3.4.4). Genes: purA (H2O73_12555, A0A7W2FS02), purA (H2O73_10205, A0A7W2ITQ0)
  IMP + L-aspartate + GTP = N(6)-(1,2-dicarboxyethyl)-AMP + GDP + phosphate + 2 H(+) [RHEA:15753]
Step 2 of 2: adenylosuccinate lyase (EC 4.3.2.2). Genes: purB (H2O73_09495, A0A7W2ITZ3)
  N(6)-(1,2-dicarboxyethyl)-AMP = fumarate + AMP [RHEA:16853]
  (2S)-2-[5-amino-1-(5-phospho-beta-D-ribosyl)imidazole-4-carboxamido]succinate = 5-amino-1-(5-phospho-beta-D-ribosyl)imidazole-4-carboxamide + fumarate [RHEA:23920]

Not placed at a step:
Other members. Genes: H2O73_21095 (A0A7W2FV87)

Pathway: AMP biosynthesis via de novo pathway (purine metabolism) in Vibrio marinisediminis.
